AGORA2 Treponema socranskii subsp paredis ATCC 35535: Glycine, serine, alanine, and threonine metabolism
Organism: Treponema socranskii subsp paredis ATCC 35535
11 reactions and 12 genes.

- L-aspartate + ATP => 4-Phospho-L-aspartate + ADP in the cytosol. aspartate kinase, irreversible, encoded by HMPREF1221_RS11270 or HMPREF1221_RS00985.
- L-Aspartate 4-semialdehyde + NADP+ + phosphate <=> 4-Phospho-L-aspartate + H+ + NADPH in the cytosol. aspartate-semialdehyde dehydrogenase (EC 1.2.1.11), encoded by HMPREF1221_RS09715.
- L-homoserine + NAD+ <=> L-Aspartate 4-semialdehyde + H+ + NADH in the cytosol. homoserine dehydrogenase (NADH) (EC 1.1.1.3), encoded by HMPREF1221_RS00985.
- L-homoserine + NADP+ <=> L-Aspartate 4-semialdehyde + H+ + NADPH in the cytosol. homoserine dehydrogenase (NADPH) (EC 1.1.1.3), encoded by HMPREF1221_RS00985.
- ATP + L-homoserine => ADP + H+ + O-phosphonato-L-homoserine(2-) in the cytosol. homoserine kinase (EC 2.7.1.39), encoded by HMPREF1221_RS06100.
- H2O + O-phosphonato-L-homoserine(2-) => phosphate + L-threonine in the cytosol. Threonine Synthase (EC 4.2.3.1), encoded by HMPREF1221_RS06080 or HMPREF1221_RS00070.
- L-threonine <=> Acetaldehyde + Glycine in the cytosol. Threonine Aldolase (EC 4.1.2.5), encoded by HMPREF1221_RS08010.
- L-serine + 5,6,7,8-Tetrahydrofolate <=> Glycine + H2O + 5,10-Methylenetetrahydrofolate in the cytosol. Glycine Hydroxymethyltransferase, Reversible (EC 2.1.2.1), encoded by HMPREF1221_RS11485.
- 3-Phospho-D-glycerate + NAD+ <=> 3-phosphonatooxypyruvate(3-) + H+ + NADH in the cytosol. 3-Phospho-D-glycerateNAD+ 2-oxidoreductase (EC 1.1.1.95), encoded by HMPREF1221_RS09725 or HMPREF1221_RS05750 or HMPREF1221_RS00135.
- 3-phosphonatooxypyruvate(3-) + L-glutamate => 2-Oxoglutarate + O-Phospho-L-serine in the cytosol. Phosphoserine Transaminase (EC 2.6.1.52), encoded by HMPREF1221_RS05755.
- H2O + O-Phospho-L-serine => phosphate + L-serine in the cytosol. Phosphoserine Phosphatase (L-Serine) (EC 3.1.3.3), encoded by HMPREF1221_RS06100.